Acylcarnitine Undeca-2,6-dienoylcarnitine (SMP0123973, PW125429)

Organism: Homo sapiens
Category: Metabolite Pathway / Metabolic

Description:
Undeca-2,6-dienoylcarnitine is an acylcarnitine. The general role of acylcarnitines is to transport acyl-groups, organic acids and fatty acids, from the cytoplasm into the mitochondria so that they can be broken down to produce energy. As part of this process, undeca-2,6-dienoic acid is first transported into the cell via the long-chain fatty acid transport protein 1 (FATP1). Once inside the cell it undergoes a reaction to form an acyl-CoA derivative called undeca-2,6-dienoyl-CoA. This reaction is facilitated by the long-chain fatty-acid CoA ligase 1 protein, which adds a CoA moiety to appropriate acyl groups. Many acyl-CoA groups will then further react with other zwitterionic compounds such as carnitine (to form acylcarnitines) and amino acids (to form acyl amides). The carnitine needed to form acylcarnitines inside the cell is transported into the cell by the organic cation/carnitine transporter 2. In forming an acylcarnitine derivative, undeca-2,6-dienoyl-CoA reacts with L-carnitine to form undeca-2,6-dienoylcarnitine. This reaction is catalyzed by carnitine O-palmitoyltransferase. This enzyme resides in the mitochondrial outer membrane. While this reaction takes place, the undeca-2,6-dienoylcarnitine is moved into the mitochondrial intermembrane space. Following the reaction, the newly synthesized acylcarnitine is transported into the mitochondrial matrix by a mitochondrial carnitine/acylcarnitine carrier protein found in the mitochondrial inner membrane. Once in the matrix, undeca-2,6-dienoylcarnitine can react with the carnitine O-palmitoyltransferase 2 enzyme found in the mitochondrial inner membrane to once again form undeca-2,6-dienoyl-CoA and L-carnitine. Undeca-2,6-dienoyl-CoA then enters into the mitochondrial beta-oxidation pathway to form aceytl-CoA. Acetyl-CoA can go on to enter the TCA cycle, or it can react with L-carnitine to form L-acetylcarnitine in a reaction catalyzed by Carnitine O-acetyltransferase. This reaction can occur in both directions, and L-acetylcarnitine and CoA can react to form acetyl-CoA and L-carnitine in certain circumstances. Finally, acetyl-CoA in the cytosol can be catalyzed by acetyl-CoA carboxylase 1 to form malonyl-CoA, which inhibits the action of carnitine O-palmitoyltransferase 1, thereby preventing undeca-2,6-dienoylcarnitine from forming and thereby preventing it from being transported into the mitochondria.

Reactions among these elements:
1. Malonyl-CoA => Acetyl-CoA + Carbon dioxide; enzyme: Malonyl-CoA decarboxylase, mitochondrial (MLYCD)
2. Acetyl-CoA + L-Carnitine <=> L-Acetylcarnitine + Coenzyme A; enzyme: Carnitine O-acetyltransferase (CRAT)
3. L-Acetylcarnitine + L-Carnitine => Acetyl-CoA + Coenzyme A; enzyme: Carnitine O-acetyltransferase (CRAT)
4. Acetyl-CoA => Malonyl-CoA; enzyme: Acetyl-CoA carboxylase 1 (ACACA)

Proteins:
Carnitine O-palmitoyltransferase 1, liver isoform (CPT1A, P50416); Long-chain fatty acid transport protein 1 (SLC27A1, Q6PCB7); Mitochondrial carnitine/acylcarnitine carrier protein (SLC25A20, O43772); Long-chain-fatty-acid--CoA ligase 1 (ACSL1, P33121); Acetyl-CoA carboxylase 1 (ACACA, Q13085); Malonyl-CoA decarboxylase, mitochondrial (MLYCD, O95822); Carnitine O-palmitoyltransferase 2, mitochondrial (CPT2, P23786); Carnitine O-acetyltransferase (CRAT, P43155); Transporter

Genes in the diagram:
SLC22A5

Compounds and other labels in the diagram:
Acetyl-CoA; Adenosine monophosphate; Adenosine triphosphate; Biotin; Carbon dioxide; Coenzyme A; Fatty Acids; L-Acetylcarnitine; L-Carnitine; Magnesium; Malonyl-CoA; Manganese; Pyrophosphate

References:
PMID 1607358, PMID 8584017, PMID 14702039, PMID 12189492, PMID 7892212